SNX12: predicted functional interactions
Reactome functional interaction network. Organism: Homo sapiens.

- SNX12 has a predicted functional interaction (classifier score) with PTPN23 (0.89), SNX3 (0.92), VPS29 (0.88), VPS35 (0.92).